One subsystem of AGORA2 Dorea formicigenerans ERR2221255, a genome-scale metabolic model of Dorea formicigenerans ERR2221255, version 2.01: 6 reactions and 3 genes.

- Acetyl-CoA + L-glutamate -> N-acetyl-L-glutamate(2-) + CoA + H+ in the cytosol. N-acetylglutamate synthase (EC 2.3.1.1), encoded by ERR2221255.contigs.RAST.CDS.2228.
- 2-acetamido-5-oxopentanoate + NADP+ + phosphate <-> N-acetyl-L-gamma-glutamyl phosphate(3-) + H+ + NADPH in the cytosol. N-acetyl-g-glutamyl-phosphate reductase (EC 1.2.1.38), encoded by ERR2221255.contigs.RAST.CDS.2226.
- L-Glutamate 5-semialdehyde -> 1-Pyrroline-5-carboxylate + H2O + H+ in the cytosol. L-Glutamate 5-Semialdehyde Dehydratase (Spontaneous), no gene assigned.
- Carbamoyl phosphate + Ornithine <-> L-citrulline + H+ + phosphate in the cytosol. ornithine carbamoyltransferase (EC 2.1.3.3), encoded by ERR2221255.contigs.RAST.CDS.2490.
- H+ + Ornithine -> CO2 + Putrescine in the cytosol. Ornithine Decarboxylase (EC 4.1.1.17), no gene assigned.
- S-Adenosylmethioninamine + Putrescine -> 5-Methylthioadenosine + H+ + Spermidine in the cytosol. Spermidine Synthase (EC 2.5.1.16), no gene assigned.

Subsystem: Urea cycle